L-alanine degradation via dehydrogenase pathway in Zafaria cholistanensis

Class: Amino-acid degradation. Proteins placed by automatic annotation (unreviewed entries).

Sub-pathway: NH(3) and pyruvate from L-alanine
Step 1 of 1: alanine dehydrogenase (EC 1.4.1.1). Genes: NCCP1664_15940 (A0A5A7NTG2)
  L-alanine + NAD(+) + H2O = pyruvate + NH4(+) + NADH + H(+) [RHEA:18405]
